Alternate Carbon Metabolism in Mycoplasma alligatoris A21JP2
Subsystem of EMBL GEMs Mycoplasma alligatoris A21JP2, a genome-scale metabolic model of Mycoplasma alligatoris A21JP2. It holds 50 reactions and 27 genes.
The model file names no subsystems; reactions are grouped by the subsystem or pathway that their identifiers have in BiGG, VMH, KEGG or MetaCyc, so a group may be only a fragment of its pathway.

1. S-Propane-1,2-diol facilitated transport
   (S)-Propane-1,2-diol [extracellular space] ⇌ (S)-Propane-1,2-diol [cytosol]

2. Lacaldehyde reductase (S-propane-1,2-diol forming), EC 1.1.1.77
   H+ + L-Lactaldehyde + Nicotinamide adenine dinucleotide - reduced ⇌ (S)-Propane-1,2-diol + Nicotinamide adenine dinucleotide  (cytosol)
   Genes: WP_005683725.1

3. Arabinose-5-phosphate isomerase, EC 5.3.1.13
   D-Ribulose 5-phosphate ⇌ D-Arabinose 5-phosphate  (cytosol)

4. N-acetylmuramate 6-phosphate hydrolase, EC 4.2.1.126
   N-acetylmuramate 6-phosphate + H2O → N-Acetyl-D-glucosamine 6-phosphate + D-Lactate  (cytosol)
   Genes: WP_005684047.1

5. N-acetylglucosamine-6-phosphate deacetylase, EC 3.5.1.25
   N-Acetyl-D-glucosamine 6-phosphate + H2O → Acetate + D-Glucosamine 6-phosphate  (cytosol)
   Genes: WP_005684046.1

6. Glucosamine-6-phosphate deaminase, EC 3.5.99.6
   D-Glucosamine 6-phosphate + H2O → D-Fructose 6-phosphate + Ammonium  (cytosol)
   Genes: WP_005684045.1 or WP_015710631.1

7. D-fructose 6-phosphate phosphatase
   D-Fructose 6-phosphate + H2O → D-Fructose + Phosphate  (cytosol)
   Genes: WP_005683855.1 or WP_005683979.1

8. Hexokinase (D-fructose:ATP), EC 2.7.1.4
   ATP + D-Fructose → ADP + D-Fructose 6-phosphate + H+  (cytosol)

9. Mannose-6-phosphate isomerase, EC 5.3.1.8
   D-Mannose 6-phosphate ⇌ D-Fructose 6-phosphate  (cytosol)
   Genes: WP_005683275.1

10. N-acetylmannosamine 6-phosphate epimerase, EC 5.1.3.9
   N-Acetyl-D-mannosamine 6-phosphate ⇌ N-Acetyl-D-glucosamine 6-phosphate  (cytosol)
   Genes: WP_083793864.1

11. N-Acetylneuraminate lyase, EC 4.1.3.3
   N-Acetylneuraminate → N-Acetyl-D-mannosamine + Pyruvate  (cytosol)
   Genes: WP_005683426.1

12. N-acetyl-D-mannosamine kinase, EC 2.7.1.60
   N-Acetyl-D-mannosamine + ATP → N-Acetyl-D-mannosamine 6-phosphate + ADP + H+  (cytosol)
   Genes: WP_005683320.1 or WP_005683830.1

13. Alcohol dehydrogenase (glycerol), EC 1.1.1.72
   D-Glyceraldehyde + H+ + Nicotinamide adenine dinucleotide - reduced ⇌ Glycerol + Nicotinamide adenine dinucleotide  (cytosol)

14. Glycerol kinase, EC 2.7.1.30
   ATP + Glycerol → ADP + Glycerol 3-phosphate + H+  (cytosol)
   Genes: WP_005683790.1

15. Glycerol-3-phosphate dehydrogenase (NADP), EC 1.1.1.94
   Glycerol 3-phosphate + Nicotinamide adenine dinucleotide phosphate ⇌ Dihydroxyacetone phosphate + H+ + Nicotinamide adenine dinucleotide phosphate - reduced  (cytosol)
   Genes: WP_005683966.1

16. Tagatose-bisphosphate aldolase, EC 4.1.2.40
   D-Tagatose 1,6-biphosphate ⇌ Dihydroxyacetone phosphate + Glyceraldehyde 3-phosphate  (cytosol)

17. Glycerol-3-phosphatase, EC 3.1.3.21
   Glycerol 3-phosphate + H2O → Glycerol + Phosphate  (cytosol)
   Genes: WP_005683855.1 or WP_005683979.1

18. Arginine deiminase, EC 3.5.3.6
   L-Arginine + H2O → L-Citrulline + Ammonium  (cytosol)
   Genes: WP_083793865.1

19. Butyraldehyde:ferredoxin oxidoreductase
   Butanal + H2O + Ferredoxin (oxidized form 4:2) ⇌ Butyrate (n-C4:0) + 3 H+ + Ferredoxin (reduced form 4:2)  (cytosol)

20. Fatty acid oxidation (Butanoyl-CoA )
   Butanoyl-CoA + Flavin adenine dinucleotide oxidized + H2O + Nicotinamide adenine dinucleotide → Acetoacetyl-CoA + Flavin adenine dinucleotide reduced + H+ + Nicotinamide adenine dinucleotide - reduced  (cytosol)

21. Fructose-1-phosphate kinase, EC 2.7.1.56
   ATP + D-Fructose 1-phosphate → ADP + D-Fructose 1,6-bisphosphate + H+  (cytosol)
   Genes: WP_005683256.1

22. Galactitol-1-phosphate dehydrogenase, EC 1.1.1.251, 1.1.1.
   Galactitol 1-phosphate + Nicotinamide adenine dinucleotide ⇌ H+ + Nicotinamide adenine dinucleotide - reduced + D-Tagatose 6-phosphate  (cytosol)

23. Phosphofructokinase, EC 2.7.1.56
   ATP + D-Tagatose 6-phosphate → ADP + H+ + D-Tagatose 1,6-biphosphate  (cytosol)
   Genes: WP_005683096.1

24. Hydroxypyruvate reductase (NADH), EC 1.1.1.81
   H+ + Hydroxypyruvate + Nicotinamide adenine dinucleotide - reduced → (R)-Glycerate + Nicotinamide adenine dinucleotide  (cytosol)
   Genes: WP_005683493.1

25. Maltodextrin glucosidase (maltoheptaose), EC 3.2.1.20
   H2O + Maltoheptaose → D-Glucose + Maltohexaose  (cytosol)
   Genes: WP_005683717.1

26. Maltodextrin glucosidase (maltohexaose), EC 3.2.1.20
   H2O + Maltohexaose → D-Glucose + Maltopentaose  (cytosol)
   Genes: WP_005683717.1

27. Maltodextrin glucosidase (maltopentaose), EC 3.2.1.74
   H2O + Maltopentaose → D-Glucose + Maltotetraose  (cytosol)
   Genes: WP_005683717.1

28. Maltodextrin glucosidase (maltotetraose)
   H2O + Maltotetraose → D-Glucose + Maltotriose  (cytosol)
   Genes: WP_005683717.1

29. Maltodextrin glucosidase (maltotriose), EC 3.2.1.20
   H2O + Maltotriose → D-Glucose + Maltose  (cytosol)
   Genes: WP_005683717.1

30. Maltose trehalose isomerase, EC 5.4.99.16
   Trehalose ⇌ Maltose  (cytosol)

31. Maltodextrin phosphorylase (maltopentaose), EC 2.4.1.1
   Maltopentaose + Phosphate ⇌ D-Glucose 1-phosphate + Maltotetraose  (cytosol)

32. Maltodextrin phosphorylase (maltohexaose), EC 2.4.1.1
   Maltohexaose + Phosphate ⇌ D-Glucose 1-phosphate + Maltopentaose  (cytosol)

33. Maltodextrin phosphorylase (maltoheptaose), EC 2.4.1.1
   Maltoheptaose + Phosphate ⇌ D-Glucose 1-phosphate + Maltohexaose  (cytosol)

34. Phosphoglucomutase, EC 5.4.2.5
   D-Glucose 1-phosphate ⇌ D-Glucose 6-phosphate  (cytosol)
   Genes: WP_005683844.1

35. Alpha,alpha-trehalose-phosphate synthase (UDP-forming), EC 2.4.1.15
   D-Glucose 6-phosphate + UDPglucose → H+ + Alpha,alpha'-Trehalose 6-phosphate + UDP  (cytosol)

36. Trehalose-6-phosphate hydrolase, EC 3.2.1.93
   H2O + Alpha,alpha'-Trehalose 6-phosphate → D-Glucose 6-phosphate + D-Glucose  (cytosol)
   Genes: WP_005683717.1 or WP_005683918.1

37. Trehalose-phosphatase, EC 3.1.3.12
   H2O + Alpha,alpha'-Trehalose 6-phosphate → Phosphate + Trehalose  (cytosol)

38. Phosphomannomutase, EC 5.4.2.8
   D-Mannose 1-phosphate ⇌ D-Mannose 6-phosphate  (cytosol)
   Genes: WP_005683575.1

39. Mannose 6-phosphate phosphatase
   H2O + D-Mannose 6-phosphate → D-Mannose + Phosphate  (cytosol)
   Genes: WP_005683855.1 or WP_005683979.1

40. Hexokinase (D-mannose:ATP), EC 2.7.1.7
   ATP + D-Mannose → ADP + H+ + D-Mannose 6-phosphate  (cytosol)

41. Phosphopentomutase, EC 5.4.2, 5.4.2.2, 5.4.2.7
   Alpha-D-Ribose 1-phosphate ⇌ Alpha-D-Ribose 5-phosphate  (cytosol)
   Genes: WP_005683175.1

42. Ribose 5-phosphate phosphatase
   H2O + Alpha-D-Ribose 5-phosphate → Phosphate + D-Ribose  (cytosol)
   Genes: WP_005683855.1 or WP_005683979.1

43. Ribokinase, EC 2.7.1.15
   ATP + D-Ribose → ADP + H+ + Alpha-D-Ribose 5-phosphate  (cytosol)

44. Phosphopentomutase 2 (deoxyribose), EC 5.4.2.7
   2-Deoxy-D-ribose 1-phosphate ⇌ 2-Deoxy-D-ribose 5-phosphate  (cytosol)
   Genes: WP_005683175.1

45. Deoxyribose-phosphate aldolase, EC 4.1.2.4
   2-Deoxy-D-ribose 5-phosphate → Acetaldehyde + Glyceraldehyde 3-phosphate  (cytosol)
   Genes: WP_040545447.1

46. Sucrose hydrolyzing enzyme, EC 3.2.1.48
   H2O + Sucrose → D-Fructose + D-Glucose  (cytosol)
   Genes: WP_005683717.1

47. UDPglucose 4-epimerase, EC 5.1.3.2
   UDPglucose ⇌ UDPgalactose  (cytosol)
   Genes: WP_005683604.1

48. Acetate-CoA ligase (ADP-forming), EC 6.2.1.13
   ATP + Coenzyme A + Propionate (n-C3:0) → ADP + Phosphate + Propanoyl-CoA  (cytosol)

49. Phosphate acetyltransferase, EC 2.3.1.8
   Phosphate + Propanoyl-CoA → Coenzyme A + Propanoyl phosphate  (cytosol)
   Genes: WP_005683171.1

50. Propionate kinase, EC 2.7.2.15
   ADP + Propanoyl phosphate ⇌ ATP + Propionate (n-C3:0)  (cytosol)
   Genes: WP_005683214.1